LOC103338896 targets
Prunus mume, PlantRegMap

Method: promoter motif matches that lie in conserved elements or pass the FunTFBS conservation filter

Targets with a functional binding site (FunTFBS) (3):
LOC103325906, LOC103328142, LOC103341211

Targets with a motif in a conserved element (42):
LOC103327427, LOC103329950, LOC103338304, LOC103318572, LOC103325069, LOC103325034, LOC103334090, LOC103330430, LOC103330658, LOC103331205, LOC103319357, LOC103333173, LOC103336643, LOC103344554, LOC103333969, LOC103338130, LOC103339210, LOC103327959, LOC103340896, LOC103341042, LOC103321427, LOC103340138, LOC103321348, LOC103320226, LOC103320817,
LOC103328874, LOC103326250, LOC103339434, LOC103334429, LOC103340156, LOC103318606, LOC103341206, LOC103335989, LOC103325504, LOC103331024, LOC103333857, LOC103341682, LOC103320468, LOC103333859, LOC103339540, LOC103339518, LOC103332424
